(R)-pantothenate biosynthesis in Carboxydothermus islandicus

Class: Cofactor biosynthesis. Proteins placed by automatic annotation (unreviewed entries).

Sub-pathway: (R)-pantoate from 3-methyl-2-oxobutanoate
Step 1 of 2: 3-methyl-2-oxobutanoate hydroxymethyltransferase (EC 2.1.2.11). Genes: panB (ciss_19800, A0A1L8D4L9)
  (6R)-5,10-methylene-5,6,7,8-tetrahydrofolate + 3-methyl-2-oxobutanoate + H2O = 2-dehydropantoate + (6S)-5,6,7,8-tetrahydrofolate [RHEA:11824]

Sub-pathway: beta-alanine from L-aspartate
Step 1 of 1: aspartate 1-decarboxylase (EC 4.1.1.11). Genes: panD (ciss_19820, A0A1L8D4F6)
  L-aspartate + H(+) = beta-alanine + CO2 [RHEA:19497]

Sub-pathway: (R)-pantothenate from (R)-pantoate and beta-alanine
Step 1 of 1: pantoate--beta-alanine ligase (AMP-forming) (EC 6.3.2.1). Genes: panC (ciss_19810, A0A1L8D4F7)
  (R)-pantoate + beta-alanine + ATP = (R)-pantothenate + AMP + diphosphate + H(+) [RHEA:10912]
